Organism: Pitta sordida. Proteins placed by automatic annotation (unreviewed entries).

Sub-pathway: 7,8-dihydroneopterin triphosphate from GTP
Step 1 of 1: GTP cyclohydrolase I (EC 3.5.4.16). Genes: Gch1 (PITSOR_R13690, A0A851FEU4)
  GTP + H2O = 7,8-dihydroneopterin 3'-triphosphate + formate + H(+) [RHEA:17473]

Pathway: 7,8-dihydroneopterin triphosphate biosynthesis (cofactor biosynthesis) in Pitta sordida.
